One subsystem of AGORA2 Desulfovibrio piger ATCC 29098, a genome-scale metabolic model of Desulfovibrio piger ATCC 29098, version 2.01: 14 reactions and 11 genes.

1. Adenosylhomocysteinase, EC 3.3.1.1
   S-Adenosyl-L-homocysteine + H2O ⇌ Adenosine + L-homocysteine  (cytosol)
   Genes: 411464.8.peg.1438

2. O-Acetyl-L-homoserine acetate-lyase, EC 2.5.1.49
   O-Acetyl-L-homoserine + Reduced thioredoxin + thiosulfate(2-) ⇌ Acetate + H+ + L-homocysteine + Sulfite + Oxidized thioredoxin  (cytosol)
   Genes: 411464.8.peg.621

3. cysteine synthase (Thiosulfate), EC 2.5.1.47
   O-Acetyl-L-serine + Reduced thioredoxin + thiosulfate(2-) ⇌ Acetate + L-cysteine + H+ + Sulfite + Oxidized thioredoxin  (cytosol)
   Genes: 411464.8.peg.2179

4. Cysteine Desulfhydrase, EC 4.4.1.1
   L-cysteine + H2O → Hydrogen sulfide + Ammonium + Pyruvate  (cytosol)

5. O-acetylhomoserine (thiol)-lyase, EC 2.5.1.49
   O-Acetyl-L-homoserine + Hydrogen sulfide → Acetate + H+ + L-homocysteine  (cytosol)
   Genes: 411464.8.621.peg

6. Cystathionine Beta-Synthase, EC 4.2.1.22
   L-homocysteine + L-serine → L-cystathionine + H2O  (cytosol)
   Genes: 411464.8.2179_5.peg

7. Methionine Synthase, EC 2.1.1.13
   5-Methyltetrahydrofolate + L-homocysteine → H+ + L-methionine + 5,6,7,8-Tetrahydrofolate  (cytosol)
   Genes: 411464.8.971.peg

8. Methionine Adenosyltransferase, EC 2.5.1.6
   ATP + H2O + L-methionine → S-Adenosyl-L-methionine + phosphate + Diphosphate  (cytosol)
   Genes: 411464.8.peg.1393

9. L-methionine-S-oxide reductase, reversible, EC 1.8.4.13, 1.8.4.14
   L-Methionine Sulfoxide + Reduced thioredoxin ⇌ H2O + L-methionine + Oxidized thioredoxin  (cytosol)
   Genes: 411464.8.peg.1167

10. cysteine synthase, EC 2.5.1.47
   O-Acetyl-L-serine + Hydrogen sulfide → Acetate + L-cysteine + H+  (cytosol)
   Genes: 411464.8.2179_5.peg

11. O-succinylhomoserine lyase (H2S), irreversible, EC 4.2.99.9
   Hydrogen sulfide + O-Succinyl-L-homoserine → H+ + L-homocysteine + Succinate  (cytosol)
   Genes: 411464.8.peg.621

12. homoserine O-succinyltransferase, EC 2.3.1.46
   L-homoserine + Succinyl-CoA → CoA + O-Succinyl-L-homoserine  (cytosol)
   Genes: 411464.8.82.peg

13. Serine acetyltransferase (EC 2.3.1.30)
   Acetyl-CoA + L-serine → O-Acetyl-L-serine + CoA  (cytosol)
   Genes: 411464.8.1614_1.peg

14. L-Serine Ammonia-Lyase Ec:4.3.1.17
   L-serine → Ammonium + Pyruvate  (cytosol)
   Genes: 411464.8.peg.2221

Subsystem: Methionine and cysteine metabolism